MapMan bin: Coenzyme metabolism > iron-sulfur cluster assembly machinery > mitochondrial ISC system > transfer phase > chaperone (HSCB)
Species: Panicum hallii
Database: MapMan bin assignment (PLAZA 5.0)
Identifier: 7.11.2.2.6
Parent bin: Coenzyme metabolism > iron-sulfur cluster assembly machinery > mitochondrial ISC system > transfer phase

Genes assigned to this bin (1):
- Pahal.3G419200
